Urea degradation in Sphingobacterium corticibacterium

Class: Nitrogen metabolism. Proteins placed by automatic annotation (unreviewed entries).

Sub-pathway: CO(2) and NH(3) from urea (urease route)
Step 1 of 1: urease (EC 3.5.1.5). Genes: ureA (EWE74_20830, A0A4Q6XDH0), ureC (EWE74_20825, A0A4Q6XDH7)
  urea + 2 H2O + H(+) = hydrogencarbonate + 2 NH4(+) [RHEA:20557]
